Organism: Hymenobacter metallilatus. Proteins placed by automatic annotation (unreviewed entries).

Member: anhydro-N-acetylmuramic acid kinase (EC 2.7.1.170). Genes: anmK (EI290_05870, A0A428JPJ7)
  1,6-anhydro-N-acetyl-beta-muramate + ATP + H2O = N-acetyl-D-muramate 6-phosphate + ADP + H(+) [RHEA:24952]

Pathway: 1,6-anhydro-N-acetylmuramate degradation (amino-sugar metabolism) in Hymenobacter metallilatus.
